Pathway: Leishmaniasis - Propithecus coquereli (Coquerel's sifaka)
KEGG pathway pcoq05140
Organism: Propithecus coquereli (Coquerel's sifaka) (Eukaryotes > Animals > Mammals > Primates)
Derived from the reference map by orthology, which does not show that the pathway is active here.
Class: Human Diseases > Infectious disease: parasitic

Leishmania is an intracellular protozoan parasite of macrophages that causes visceral, mucosal, and cutaneous diseases. The parasite is transmitted to humans by sandflies, where they survive and proliferate intracellularly by deactivating the macrophage. Successful infection of Leishmania is achieved by alteration of signaling events in the host cell, leading to enhanced production of the autoinhibitory molecules like TGF-beta and decreased induction of cytokines such as IL12 for protective immunity. Nitric oxide production is also inhibited. In addition, defective expression of major histocompatibility complex (MHC) genes silences subsequent T cell activation mediated by macrophages, resulting in abnormal immune responses.

Interactions and regulation (reference wiring, genes placed by orthology)
  Key: -> activation, -| inhibition, => induced expression, =| repressed expression, --- binding, -+- dissociation, ..> indirect effect, -/- lost interaction, ... state change.
  TLR4/TLR2 -> MYD88
  TLR4/TLR2 -> NOS2 (indirect effect)
  MYD88 -> IRAK1/IRAK4
  IRAK1/IRAK4 -> TRAF6
  TRAF6 -> the complex of TAB1/TAB2 + MAP3K7
  the complex of TAB1/TAB2 + MAP3K7 -> NFKBIB/NFKBIA (phosphorylation, indirect effect)
  NFKBIB/NFKBIA -+- NFKB1/RELA
  NFKB1/RELA => IL1A; IL1B; IL12A/IL12B; TNF
  NOS2 -> Nitric oxide
  IL4 -| NOS2 (indirect effect)
  IL10 -| NOS2 (indirect effect)
  C3 --- CR1
  CR1 -> PTGS2 (indirect effect)
  PTGS2 -> Prostaglandin E2
  C3 --- ITGB2/105823085 [ITGAM]
  ITGB2/105823085 [ITGAM] -> PTGS2 (indirect effect)
  TGFB1/TGFB2/TGFB3 -| NOS2 (indirect effect)
  105822769 [IGH]/105825941 [IGH] --- FCGR2A/105821782 [FCGR1A]/105806406 [FCGR3]
  FCGR2A/105821782 [FCGR1A]/105806406 [FCGR3] -> MAPK14 group (MAPK14, MAPK13, MAPK12, MAPK11); PTGS2 (indirect effect)
  MAPK14 group => NOS2; IL12A/IL12B
  EEF1A1/EEF1A2/105805851 [EEF1A] -> PTPN6
  PTPN6 -| MAPK1/MAPK3; JAK1 (dephosphorylation)
  MAPK1/MAPK3 -> ELK1; JUN (phosphorylation)
  ELK1 => FOS
  JAK1 -> STAT1 (phosphorylation)
  STAT1 => NOS2; IL12A/IL12B; 105810148 [MHC2] group (105810148 [MHC2], 105817835 [MHC2], 105817913 [MHC2], 105824372 [MHC2], 105824381 [MHC2], 105824383 [MHC2], 105824384 [MHC2], 105824385 [MHC2], 105824386 [MHC2], 105824388 [MHC2], 105824389 [MHC2])
  N-Acylsphingosine -| PRKCB
  N-Acylsphingosine -| MAPK1/MAPK3 (indirect effect)
  PRKCB -> the complex of NCF2 + NCF4 + NCF1
  PRKCB -> MAPK1/MAPK3 (phosphorylation)
  the complex of NCF2 + NCF4 + NCF1 -+- the complex of CYBB + 105821044 [CYBA]
  IFNG --- the complex of IFNGR1 + IFNGR2
  the complex of IFNGR1 + IFNGR2 --- JAK1
  the complex of IFNGR1 + IFNGR2 => MARCKSL1/105818217 [MARCKSL1] (indirect effect)

Genes
  NFKB1 (105819191): nuclear factor NF-kappa-B p105 subunit isoform X1 [K02580]
  NFKBIB (105820573): NF-kappa-B inhibitor beta [K02581]
  TNF (105817905): tumor necrosis factor isoform X1 [K03156]
  TRAF6 (105814571): LOW QUALITY PROTEIN: TNF receptor-associated factor 6 [K03175; EC 2.3.2.27]
  105805851: elongation factor 1-alpha 1 [K03231]
  EEF1A1 (105811757): elongation factor 1-alpha 1 [K03231]
  EEF1A2 (105818518): elongation factor 1-alpha 2 [K03231]
  C3 (105811847): LOW QUALITY PROTEIN: complement C3 [K03990]
  CR1 (105805845): complement receptor type 1 [K04011]
  MAPK1 (105810199): mitogen-activated protein kinase 1 [K04371; EC 2.7.11.24]
  MAPK3 (105823104): mitogen-activated protein kinase 3 [K04371; EC 2.7.11.24]
  ELK1 (105816821): ETS domain-containing protein Elk-1 isoform X1 [K04375]
  FOS (105819831): proto-oncogene c-Fos [K04379]
  IL1A (105820319): interleukin-1 alpha [K04383]
  TAB1 (105805175): TGF-beta-activated kinase 1 and MAP3K7-binding protein 1 isoform X1 [K04403]
  TAB2 (105819344): TGF-beta-activated kinase 1 and MAP3K7-binding protein 2 [K04404]
  MAP3K7 (105805315): mitogen-activated protein kinase kinase kinase 7 [K04427; EC 2.7.11.25]
  MAPK14 (105812191): mitogen-activated protein kinase 14 [K04441; EC 2.7.11.24]
  MAPK13 (105812227): mitogen-activated protein kinase 13 [K04441; EC 2.7.11.24]
  MAPK12 (105813949): mitogen-activated protein kinase 12 [K04441; EC 2.7.11.24]
  MAPK11 (105813961): mitogen-activated protein kinase 11 isoform X1 [K04441; EC 2.7.11.24]
  JUN (105806347): transcription factor AP-1 [K04448]
  IL1B (105820326): interleukin-1 beta [K04519]
  IFNG (105808396): interferon gamma [K04687]
  MYD88 (105805211): myeloid differentiation primary response protein MyD88 [K04729]
  IRAK1 (105824543): interleukin-1 receptor-associated kinase 1 [K04730; EC 2.7.11.1]
  IRAK4 (105805561): interleukin-1 receptor-associated kinase 4 [K04733; EC 2.7.11.1]
  NFKBIA (105821530): NF-kappa-B inhibitor alpha [K04734]
  RELA (105827383): transcription factor p65 isoform X1 [K04735]
  IFNGR1 (105827142): interferon gamma receptor 1 [K05132]
  IFNGR2 (105820775): interferon gamma receptor 2 [K05133]
  IL12A (105809128): interleukin-12 subunit alpha [K05406]
  IL12B (105810764): interleukin-12 subunit beta [K05425]
  IL4 (105816021): interleukin-4 isoform X1 [K05430]
  IL10 (105805858): interleukin-10 [K05443]
  PTPN6 (105805036): tyrosine-protein phosphatase non-receptor type 6 isoform X1 [K05697; EC 3.1.3.48]
  ITGB1 (105808525): integrin beta-1 [K05719]
  105823085: integrin alpha-M-like [K06461]
  105806406: low affinity immunoglobulin gamma Fc receptor III [K06463]
  ITGB2 (105817083): LOW QUALITY PROTEIN: integrin beta-2 [K06464]
  FCGR2A (105806468): low affinity immunoglobulin gamma Fc region receptor II-a isoform X1 [K06472]
  ITGA4 (105815884): integrin alpha-4 [K06483]
  105821782: high affinity immunoglobulin gamma Fc receptor I [K06498]
  105810148: HLA class II histocompatibility antigen, DQ alpha 2 chain-like [K06752]
  105817835: HLA class II histocompatibility antigen, DRB1-4 beta chain-like [K06752]
  105817913: mamu class II histocompatibility antigen, DR alpha chain [K06752]
  105824372: H-2 class II histocompatibility antigen, I-E beta chain-like [K06752]
  105824381: HLA class II histocompatibility antigen, DO beta chain [K06752]
  105824383: HLA class II histocompatibility antigen, DQ beta 1 chain-like [K06752]
  105824384: HLA class II histocompatibility antigen, DP beta 1 chain-like [K06752]
  105824385: HLA class II histocompatibility antigen, DP alpha 1 chain [K06752]
  105824386: HLA class II histocompatibility antigen, DM alpha chain [K06752]
  105824388: HLA class II histocompatibility antigen, DM beta chain [K06752]
  105824389: HLA class II histocompatibility antigen, DO alpha chain [K06752]
  105822769: immunoglobulin heavy chain [K06856]
  105825941: immunoglobulin heavy chain [K06856]
  105821044: cytochrome b-245, alpha polypeptide [K08009]
  NCF2 (105806792): neutrophil cytosol factor 2 [K08010]
  NCF1 (105807046): neutrophil cytosol factor 1 [K08011]
  NCF4 (105805171): neutrophil cytosol factor 4 [K08012]
  TLR2 (105811134): toll-like receptor 2 [K10159]
  TLR4 (105826455): toll-like receptor 4 [K10160]
  JAK1 (105806352): tyrosine-protein kinase JAK1 [K11217; EC 2.7.10.2]
  STAT1 (105813290): signal transducer and activator of transcription 1-alpha/beta [K11220]
  PTGS2 (105813187): prostaglandin G/H synthase 2 [K11987; EC 1.14.99.1]
  NOS2 (105813504): nitric oxide synthase, inducible [K13241; EC 1.14.13.39]
  TGFB1 (105820566): transforming growth factor beta-1 isoform X1 [K13375]
  TGFB2 (105826908): transforming growth factor beta-2 isoform X1 [K13376]
  TGFB3 (105819930): transforming growth factor beta-3 isoform X1 [K13377]
  MARCKSL1 (105808588): MARCKS-related protein [K13536]
  105818217: MARCKS-related protein [K13536]
  PRKCB (105810946): protein kinase C beta type isoform X1 [K19662; EC 2.7.11.13]
  CYBB (105808432): NADPH oxidase 2 [K21421; EC 1.-.-.-]
